Insulin secretion - Marmota marmota marmota (Alpine marmot)
KEGG pathway mmma04911
Organism: Marmota marmota marmota (Alpine marmot) (Eukaryotes > Animals > Mammals > Rodents)
Derived from the reference map by orthology, which does not show that the pathway is active here.
Class: Organismal Systems > Endocrine system

Pancreatic beta cells are specialised endocrine cells that continuously sense the levels of blood sugar and other fuels and, in response, secrete insulin to maintain normal fuel homeostasis. Glucose-induced insulin secretion and its potentiation constitute the principal mechanism of insulin release. Glucose is transported by the glucose transporter (GLUT) into the pancreatic beta-cell. Metabolism of glucose generates ATP, which inhibits ATP-sensitive K+ channels and causes voltage-dependent Ca2+ influx. Elevation of [Ca2+]i triggers exocytotic release of insulin granules. Insulin secretion is further regulated by several hormones and neurotransmitters. Peptide hormones, such as glucagon-like peptide 1 (GLP-1), increase cAMP levels and thereby potentiate insulin secretion via the combined action of PKA and Epac2. Achetylcholine (ACh), a major parasympathetic neurotransmitter, binds to Gq-coupled receptors and activates phospholipase C- (PLC-), and the stimulatory effects involve activation of protein kinase C (PKC), which stimulates exocytosis. In addition, ACh mobilizes intracellular Ca2+ by activation of IP3 receptors.

Interactions and regulation (reference wiring, genes placed by orthology):
- Key: -> activation, -| inhibition, => induced expression, =| repressed expression, --- binding, -+- dissociation, ..> indirect effect, -/- lost interaction, ... state change.
- ATP -| Trpm4; Abcc8
- Calcium cation -> Camk2d group (Camk2d, Camk2a, Camk2b, Camk2g)
- Gcg -> Glp1r
- Glp1r -> Gnas/107137583 [GNAS]
- Gnas/107137583 [GNAS] -> Adcy1 group (Adcy1, Adcy2, Adcy3, Adcy4, Adcy5, Adcy6, Adcy7, Adcy8, Adcy9)
- Adcy1 group -> 3',5'-Cyclic AMP
- 3',5'-Cyclic AMP -> Prkaca/Prkacb/107135580 [PKA]; Rapgef4
- Prkaca/Prkacb/107135580 [PKA] -> Creb1 group (Creb1, Atf2, Atf4, Creb3l1, Creb3, Creb3l2, Creb3l4, Creb5, Atf6b); Cacna1c group (Cacna1c, Cacna1d, Cacna1f, Cacna1s); Pdx1; Itpr3
- Prkaca/Prkacb/107135580 [PKA] -| Abcc8
- Pdx1 => Ins
- Creb1 group => Ins
- Rapgef4 -> the complex of Rims2 + Pclo; Ryr2
- Rapgef4 -| Abcc8
- the complex of Rims2 + Pclo -> Rab3a
- Gip -> Gpr119
- Gpr119 -> Gnas/107137583 [GNAS]
- Adcyap1 -> Adcyap1r1
- Adcyap1r1 -> Gnas/107137583 [GNAS]; Gna11/107148216 [GNAQ]
- Gna11/107148216 [GNAQ] -> Plcb3 group (Plcb3, Plcb2, Plcb1, 107145524 [PLCB])
- Plcb3 group -> D-myo-Inositol 1,4,5-trisphosphate; Diacylglycerol
- D-myo-Inositol 1,4,5-trisphosphate -> Itpr3
- Diacylglycerol -> Prkca/Prkcb/Prkcg
- Cck -> Cckar
- Cckar -> Gna11/107148216 [GNAQ]
- Acetylcholine -> Chrm3
- Chrm3 -> Gna11/107148216 [GNAQ]
- Fatty acid -> Ffar1
- Ffar1 -> Gna11/107148216 [GNAQ]

Genes:
- 107135580: cAMP-dependent protein kinase catalytic subunit beta [K04345; EC 2.7.11.11]
- Kcnj11 (107135680): ATP-sensitive inward rectifier potassium channel 11 [K05004]
- Abcc8 (107135681): ATP-binding cassette sub-family C member 8 isoform X1 [K05032]
- Creb3l1 (107135791): cyclic AMP-responsive element-binding protein 3-like protein 1 isoform X3 [K09048]
- Plcb3 (107135966): 1-phosphatidylinositol 4,5-bisphosphate phosphodiesterase beta-3 isoform X1 [K05858; EC 3.1.4.11]
- Gcg (107136698): pro-glucagon [K05259]
- Rapgef4 (107136927): rap guanine nucleotide exchange factor 4 isoform X8 [K04351]
- Atf2 (107136939): LOW QUALITY PROTEIN: cyclic AMP-dependent transcription factor ATF-2 [K04450]
- Adcy3 (107137043): adenylate cyclase type 3 isoform X1 [K08043; EC 4.6.1.1]
- Gnas (107137572): neuroendocrine secretory protein 55 [K04632]
- 107137583: guanine nucleotide-binding protein G(s) subunit alpha [K04632]
- Plcb2 (107138232): 1-phosphatidylinositol 4,5-bisphosphate phosphodiesterase beta-2 isoform X1 [K05858; EC 3.1.4.11]
- Creb1 (107138645): cyclic AMP-responsive element-binding protein 1 isoform X2 [K05870]
- Cckar (107139012): cholecystokinin receptor type A [K04194]
- Adcyap1 (107139608): pituitary adenylate cyclase-activating polypeptide isoform X1 [K05262]
- Snap25 (107139985): synaptosomal-associated protein 25 isoform X1 [K18211]
- Kcnmb4 (107140061): calcium-activated potassium channel subunit beta-4 [K04941]
- Cacna1s (107140653): voltage-dependent L-type calcium channel subunit alpha-1S [K04857]
- Pdx1 (107140768): pancreas/duodenum homeobox protein 1 [K07594]
- Camk2d (107141405): calcium/calmodulin-dependent protein kinase type II subunit delta isoform X9 [K04515; EC 2.7.11.17]
- Slc2a1 (107141876): solute carrier family 2, facilitated glucose transporter member 1 [K07299]
- Camk2a (107142680): calcium/calmodulin-dependent protein kinase type II subunit alpha isoform X1 [K04515; EC 2.7.11.17]
- Rims2 (107142853): regulating synaptic membrane exocytosis protein 2 isoform X32 [K15297]
- Adcy8 (107143016): adenylate cyclase type 8 isoform X1 [K08048; EC 4.6.1.1]
- Adcy5 (107143106): adenylate cyclase type 5 [K08045; EC 4.6.1.1]
- Atp1b3 (107143346): sodium/potassium-transporting ATPase subunit beta-3 [K01540]
- Itpr3 (107143606): inositol 1,4,5-trisphosphate receptor type 3 isoform X1 [K04960]
- Atf6b (107143753): cyclic AMP-dependent transcription factor ATF-6 beta isoform X1 [K09049]
- Glp1r (107143875): LOW QUALITY PROTEIN: glucagon-like peptide 1 receptor [K04581]
- Pclo (107144588): protein piccolo isoform X2 [K16882]
- Adcy7 (107144878): adenylate cyclase type 7 isoform X1 [K08047; EC 4.6.1.1]
- Prkaca (107144974): cAMP-dependent protein kinase catalytic subunit alpha [K04345; EC 2.7.11.11]
- Kcnn1 (107145058): small conductance calcium-activated potassium channel protein 1 [K04942]
- Rab3a (107145346): ras-related protein Rab-3A [K07882]
- Plcb1 (107145453): 1-phosphatidylinositol 4,5-bisphosphate phosphodiesterase beta-1 [K05858; EC 3.1.4.11]
- 107145524: 1-phosphatidylinositol 4,5-bisphosphate phosphodiesterase beta-4 isoform X3 [K05858; EC 3.1.4.11]
- Cck (107145602): cholecystokinin [K05226]
- Fxyd2 (107145819): sodium/potassium-transporting ATPase subunit gamma isoform X2 [K01538]
- Camk2b (107146068): calcium/calmodulin-dependent protein kinase type II subunit beta isoform X1 [K04515; EC 2.7.11.17]
- Creb5 (107146134): cyclic AMP-responsive element-binding protein 5 isoform X2 [K09047]
- Adcyap1r1 (107146154): pituitary adenylate cyclase-activating polypeptide type I receptor isoform X7 [K04587]
- Gck (107146217): hexokinase-4 isoform X1 [K12407; EC 2.7.1.2]
- Adcy1 (107146235): adenylate cyclase type 1 [K08041; EC 4.6.1.1]
- Adcy2 (107146314): adenylate cyclase type 2 [K08042; EC 4.6.1.1]
- Prkcb (107146552): protein kinase C beta type isoform X1 [K19662; EC 2.7.11.13]
- Adcy9 (107146665): adenylate cyclase type 9 [K08049; EC 4.6.1.1]
- Stx1a (107147036): syntaxin-1A [K04560]
- Atp1a4 (107147262): sodium/potassium-transporting ATPase subunit alpha-4 isoform X1 [K01539; EC 7.2.2.13]
- Atp1b1 (107147406): sodium/potassium-transporting ATPase subunit beta-1 [K01540]
- Adcy4 (107147463): adenylate cyclase type 4 isoform X1 [K08044; EC 4.6.1.1]
- 107147509: sodium/potassium-transporting ATPase subunit alpha-2 [K01539; EC 7.2.2.13]
- Creb3 (107147808): cyclic AMP-responsive element-binding protein 3 [K09048]
- Kcnmb1 (107148043): calcium-activated potassium channel subunit beta-1 isoform X3 [K04937]
- 107148216: guanine nucleotide-binding protein G(q) subunit alpha [K04634]
- Adcy6 (107148587): adenylate cyclase type 6 isoform X2 [K08046; EC 4.6.1.1]
- Creb3l2 (107149021): cyclic AMP-responsive element-binding protein 3-like protein 2 [K09048]
- Kcnmb3 (107149464): calcium-activated potassium channel subunit beta-3 isoform X1 [K04939]
- Kcnmb2 (107149467): calcium-activated potassium channel subunit beta-2 [K04938]
- Slc2a2 (107149487): solute carrier family 2, facilitated glucose transporter member 2 isoform X1 [K07593]
- Cacna1d (107149619): voltage-dependent L-type calcium channel subunit alpha-1D isoform X1 [K04851]
- Chrm3 (107150312): muscarinic acetylcholine receptor M3 [K04131]
- Gip (107150744): gastric inhibitory polypeptide [K05258]
- Trpm4 (107151258): transient receptor potential cation channel subfamily M member 4 isoform X1 [K04979]
- Atp1a3 (107151623): sodium/potassium-transporting ATPase subunit alpha-3 [K01539; EC 7.2.2.13]
- Ffar1 (107151798): free fatty acid receptor 1 [K04325]
- Atp1b4 (107152990): protein ATP1B4 isoform X1 [K01540]
- Gpr119 (107153063): glucose-dependent insulinotropic receptor [K08424]
- 107153662: sodium/potassium-transporting ATPase subunit beta [K01540]
- Cacna1c (107154890): voltage-dependent L-type calcium channel subunit alpha-1C isoform X1 [K04850]
- Kcnu1 (107155336): potassium channel subfamily U member 1 [K05274]
- Atf4 (107155865): cyclic AMP-dependent transcription factor ATF-4 [K04374]
- Atp1a1 (107156192): sodium/potassium-transporting ATPase subunit alpha-1 [K01539; EC 7.2.2.13]
- Kcnn3 (107156742): small conductance calcium-activated potassium channel protein 3 isoform X2 [K04944]
- Creb3l4 (107156760): cyclic AMP-responsive element-binding protein 3-like protein 4 isoform X1 [K09048]
- Ins (107157066): insulin [K04526]
- Gna11 (107157430): guanine nucleotide-binding protein subunit alpha-11 [K04635]
- Ryr2 (107157936): ryanodine receptor 2 [K04962]
- Atp1b2 (107158005): sodium/potassium-transporting ATPase subunit beta-2 [K01540]
- Vamp2 (107158070): vesicle-associated membrane protein 2 [K13504]
- Kcnma1 (107158118): calcium-activated potassium channel subunit alpha-1 isoform X1 [K04936]
- Camk2g (107158156): calcium/calmodulin-dependent protein kinase type II subunit gamma isoform X1 [K04515; EC 2.7.11.17]
- Prkacb (107158295): cAMP-dependent protein kinase catalytic subunit beta isoform X1 [K04345; EC 2.7.11.11]
- Prkca (107158309): protein kinase C alpha type [K02677; EC 2.7.11.13]
- Prkcg (107158898): protein kinase C gamma type [K19663; EC 2.7.11.13]
- Cacna1f (107159825): voltage-dependent L-type calcium channel subunit alpha-1F isoform X1 [K04853]

Compounds on the reference map, across all species:
ATP; Pyruvate; D-Glucose; Calcium cation; D-Glucose 6-phosphate; Fatty acid; Diacylglycerol; Potassium cation; 3',5'-Cyclic AMP; D-myo-Inositol 1,4,5-trisphosphate; Sodium cation; Acetylcholine

Related pathways:
- Citrate cycle (TCA cycle); Calcium signaling pathway
